Organism: Elaeis guineensis
Source: MapMan bin assignment (PLAZA 5.0)

Genes assigned to this bin (1):
- p5.00_sc00364_p0007

MapMan bin: Protein homeostasis > protein quality control > ER Quality Control (ERQC) machinery > BiP chaperone system > co-chaperone (ERdj7)
Identifier: 19.1.1.2.4
Parent bin: Protein homeostasis > protein quality control > ER Quality Control (ERQC) machinery > BiP chaperone system
